One subsystem of Gut microbiome atlas model msp_0515, a genome-scale metabolic model of unclassified Clostridium (metagenomic species pangenome msp_0515): 9 reactions.
The model file names no subsystems; reactions are grouped by the subsystem or pathway that their identifiers have in BiGG, VMH, KEGG or MetaCyc, so a group may be only a fragment of its pathway.

- 4-Hydroxy-2-oxoglutarate => Pyruvate + Glyoxalate in the cytosol. 4-Hydroxy-2-oxoglutarate glyoxylate-lyase (EC 4.1.3.16, 4.1.1.3, 4.1.2.14), no gene assigned.
- NADPH + Glyoxalate + H+ => NADP + Glycolate in the cytosol. Glycolate:NADP+ oxidoreductase (EC 1.1.1.79, 1.1.1.26), no gene assigned.
- O2 + Glycolate => H2O2 + Glyoxalate in the cytosol. (S)-2-Hydroxy-acid:oxygen 2-oxidoreductase (EC 1.1.3.15), no gene assigned.
- NADH + Glyoxalate + H+ => NAD + Glycolate in the cytosol. Glycolate:NAD+ oxidoreductase (EC 1.1.1.26, 1.1.1.29), no gene assigned.
- NAD + Formate => NADH + CO2 in the cytosol. Formate:NAD+ oxidoreductase (EC 1.2.1.2), no gene assigned.
- NAD + Glycine + Tetrahydrofolate <=> NADH + CO2 + NH3 + 5-10-Methylenetetrahydrofolate in the cytosol. glycine synthase (EC 2.1.2.10), no gene assigned.
- H2O + 2-Phosphoglycolate => Phosphate + H+ + Glycolate in the cytosol. 2-Phosphoglycolate phosphohydrolase (EC 3.1.3.18), no gene assigned.
- NAD + 1,2-Ethanediol <=> NADH + H+ + Glycolaldehyde in the cytosol. Glycol:NAD+ oxidoreductase (EC 1.1.1.77), no gene assigned.
- 2-Oxoglutarate + L-Glutamine + 2 H+ + 2 Reducedferredoxin => 2 L-Glutamate + 2 Oxidizedferredoxin in the cytosol. L-Glutamate:ferredoxin oxidoreductase (transaminating) (EC 1.4.7.1), no gene assigned.

Subsystem: Glyoxylate and dicarboxylate metabolism